# Tp1g11220 targets

Organism: Thellungiella parvula
Source: PlantRegMap
Method: promoter scan with the factor's binding motif, no further support

Genes with the motif in their promoter (455):
Tp1g00360, Tp1g00580, Tp1g00690, Tp1g00940, Tp1g00950, Tp1g01440, Tp1g02460, Tp1g02770, Tp1g04130, Tp1g04270, Tp1g05490, Tp1g05720, Tp1g06110, Tp1g06360, Tp1g06520, Tp1g06980, Tp1g07420, Tp1g07820, Tp1g08650, Tp1g09640, Tp1g09970, Tp1g10280, Tp1g12700, Tp1g14600, Tp1g14700,
Tp1g14710, Tp1g15060, Tp1g15490, Tp1g16180, Tp1g16640, Tp1g17420, Tp1g17430, Tp1g17820, Tp1g17830, Tp1g18330, Tp1g18610, Tp1g19700, Tp1g20250, Tp1g20360, Tp1g20610, Tp1g21690, Tp1g21920, Tp1g22690, Tp1g22870, Tp1g23060, Tp1g23090, Tp1g23430, Tp1g24670, Tp1g27030, Tp1g27040,
Tp1g28140, Tp1g28560, Tp1g28610, Tp1g32720, Tp1g33600, Tp1g34120, Tp1g34440, Tp1g34820, Tp1g35530, Tp1g35860, Tp1g36220, Tp1g36520, Tp1g37160, Tp1g37990, Tp1g38030, Tp1g38210, Tp1g39060, Tp1g39070, Tp1g39920, Tp1g40190, Tp1g41150, Tp1g41610, Tp1g41820, Tp2g02010, Tp2g02290,
Tp2g02510, Tp2g02780, Tp2g03060, Tp2g03890, Tp2g05010, Tp2g05690, Tp2g05910, Tp2g05970, Tp2g06100, Tp2g06960, Tp2g07620, Tp2g09260, Tp2g09390, Tp2g10250, Tp2g10290, Tp2g10330, Tp2g11680, Tp2g11900, Tp2g12650, Tp2g12930, Tp2g13170, Tp2g13180, Tp2g13200, Tp2g13840, Tp2g14370,
Tp2g15160, Tp2g15820, Tp2g15960, Tp2g16300, Tp2g16740, Tp2g16810, Tp2g16910, Tp2g16950, Tp2g17250, Tp2g17410, Tp2g17720, Tp2g17730, Tp2g18610, Tp2g20320, Tp2g20530, Tp2g21410, Tp2g21840, Tp2g22330, Tp2g22740, Tp2g22750, Tp2g22910, Tp2g23050, Tp2g23770, Tp2g24160, Tp2g24710,
Tp2g25220, Tp2g25340, Tp2g25390, Tp2g26330, Tp2g27630, Tp2g27880, Tp2g28900, Tp2g29010, Tp2g29120, Tp2g29170, Tp2g29500, Tp2g30060, Tp2g30420, Tp2g30450, Tp2g30470, Tp3g00130, Tp3g00260, Tp3g00270, Tp3g00440, Tp3g01140, Tp3g01810, Tp3g02360, Tp3g03440, Tp3g03840, Tp3g07120,
Tp3g07740, Tp3g07900, Tp3g08000, Tp3g08960, Tp3g09500, Tp3g09510, Tp3g09580, Tp3g09700, Tp3g09930, Tp3g10950, Tp3g11290, Tp3g11440, Tp3g11880, Tp3g12060, Tp3g12910, Tp3g14100, Tp3g14240, Tp3g14840, Tp3g15210, Tp3g15220, Tp3g15940, Tp3g16150, Tp3g16210, Tp3g17670, Tp3g17680,
Tp3g17870, Tp3g19740, Tp3g19990, Tp3g21220, Tp3g24030, Tp3g24070, Tp3g26850, Tp3g28110, Tp3g28600, Tp3g29240, Tp3g29330, Tp3g29570, Tp3g30090, Tp3g31380, Tp3g31460, Tp3g31480, Tp3g31800, Tp3g32670, Tp3g33370, Tp3g33680, Tp3g33690, Tp3g33700, Tp3g33710, Tp3g33840, Tp3g33880,
Tp3g33890, Tp3g33980, Tp3g34170, Tp4g02380, Tp4g02390, Tp4g02540, Tp4g03060, Tp4g03100, Tp4g03420, Tp4g03970, Tp4g04970, Tp4g05830, Tp4g05950, Tp4g10110, Tp4g11280, Tp4g11290, Tp4g12240, Tp4g12910, Tp4g13340, Tp4g13440, Tp4g13620, Tp4g13880, Tp4g14550, Tp4g14790, Tp4g14890,
Tp4g15270, Tp4g15550, Tp4g15900, Tp4g16250, Tp4g16980, Tp4g18450, Tp4g18940, Tp4g19170, Tp4g19910, Tp4g20060, Tp4g21760, Tp4g22030, Tp4g22380, Tp4g22830, Tp4g22930, Tp4g23490, Tp4g24410, Tp4g25010, Tp4g25700, Tp4g26190, Tp4g26510, Tp4g26680, Tp4g26850, Tp4g28160, Tp4g28920,
Tp4g29060, Tp4g29710, Tp4g29830, Tp5g00140, Tp5g01310, Tp5g01490, Tp5g01740, Tp5g01870, Tp5g01880, Tp5g02150, Tp5g02370, Tp5g02440, Tp5g02780, Tp5g02810, Tp5g03020, Tp5g03730, Tp5g05020, Tp5g06590, Tp5g07730, Tp5g07760, Tp5g10000, Tp5g10720, Tp5g10770, Tp5g11130, Tp5g11360,
Tp5g11370, Tp5g13050, Tp5g13520, Tp5g13690, Tp5g13720, Tp5g14040, Tp5g14050, Tp5g14540, Tp5g15180, Tp5g16000, Tp5g16180, Tp5g16350, Tp5g16970, Tp5g18550, Tp5g19670, Tp5g20210, Tp5g20320, Tp5g20920, Tp5g23070, Tp5g23560, Tp5g23680, Tp5g24550, Tp5g25090, Tp5g25530, Tp5g25790,
Tp5g28010, Tp5g28020, Tp5g28940, Tp5g29040, Tp5g29310, Tp5g30590, Tp5g30800, Tp5g32070, Tp5g32260, Tp5g32580, Tp5g32920, Tp5g33010, Tp5g33060, Tp5g34240, Tp5g34720, Tp5g35460, Tp5g35610, Tp5g35850, Tp6g00010, Tp6g00750, Tp6g00810, Tp6g01150, Tp6g01270, Tp6g01350, Tp6g01880,
Tp6g02080, Tp6g02090, Tp6g03130, Tp6g04310, Tp6g05090, Tp6g05410, Tp6g05700, Tp6g05790, Tp6g07430, Tp6g11240, Tp6g11850, Tp6g14230, Tp6g15590, Tp6g16000, Tp6g16980, Tp6g18020, Tp6g18520, Tp6g18820, Tp6g20170, Tp6g20180, Tp6g20270, Tp6g20690, Tp6g20770, Tp6g21320, Tp6g21960,
Tp6g22800, Tp6g23420, Tp6g23980, Tp6g24040, Tp6g24470, Tp6g24570, Tp6g25060, Tp6g25390, Tp6g25590, Tp6g25660, Tp6g25990, Tp6g26020, Tp6g26140, Tp6g26370, Tp6g26560, Tp6g28460, Tp6g29220, Tp6g29470, Tp6g29870, Tp6g29960, Tp6g30380, Tp6g30420, Tp6g30470, Tp6g30950, Tp6g31350,
Tp6g32440, Tp6g32600, Tp6g32750, Tp6g32910, Tp6g33290, Tp6g33680, Tp6g33900, Tp6g33980, Tp6g34400, Tp6g34770, Tp6g35540, Tp6g37160, Tp6g37400, Tp6g37490, Tp6g38310, Tp6g38660, Tp6g38900, Tp6g39630, Tp6g39790, Tp6g40190, Tp6g40390, Tp6g40770, Tp7g01380, Tp7g01990, Tp7g03540,
Tp7g04430, Tp7g05710, Tp7g05720, Tp7g05910, Tp7g06870, Tp7g10330, Tp7g11890, Tp7g13140, Tp7g13400, Tp7g13690, Tp7g13870, Tp7g14540, Tp7g15100, Tp7g15550, Tp7g16750, Tp7g16990, Tp7g17070, Tp7g17430, Tp7g17660, Tp7g18310, Tp7g20280, Tp7g20510, Tp7g20520, Tp7g21080, Tp7g22480,
Tp7g22490, Tp7g22780, Tp7g23570, Tp7g24860, Tp7g25590, Tp7g25850, Tp7g27260, Tp7g27700, Tp7g28010, Tp7g28160, Tp7g28690, Tp7g28740, Tp7g28760, Tp7g28770, Tp7g29200, Tp7g29210, Tp7g29500, Tp7g30000, Tp7g30270, Tp7g30420, Tp7g30460, Tp7g30900, Tp7g31240, Tp7g34350, Tp7g34560,
Tp7g35090, Tp7g35800, Tp7g35870, Tp7g37190, Tp7g37550
